Ubiquinone biosynthesis in Acinetobacter tianfuensis

Class: Cofactor biosynthesis. Proteins placed by automatic annotation (unreviewed entries).

Member: chorismate lyase (EC 4.1.3.40). Genes: ubiC (D7V32_01000, A0A3A8F0L8)
  chorismate = 4-hydroxybenzoate + pyruvate [RHEA:16505]
Member: 4-hydroxybenzoate polyprenyltransferase (EC 2.5.1.39). Genes: ubiA (D7V32_01005, A0A3A8EIA4)
  all-trans-octaprenyl diphosphate + 4-hydroxybenzoate = 4-hydroxy-3-(all-trans-octaprenyl)benzoate + diphosphate [RHEA:27782]
Member: 2-methoxy-6-polyprenyl-1,4-benzoquinol methylase (EC 2.1.1.201); demethylmenaquinone methyltransferase (EC 2.1.1.163). Genes: ubiE (D7V32_08685, A0A3A8E9K2)
  a 2-methoxy-6-(all-trans-polyprenyl)benzene-1,4-diol + S-adenosyl-L-methionine = a 5-methoxy-2-methyl-3-(all-trans-polyprenyl)benzene-1,4-diol + S-adenosyl-L-homocysteine + H(+) [RHEA:28286]
  a 2-demethylmenaquinol + S-adenosyl-L-methionine = a menaquinol + S-adenosyl-L-homocysteine + H(+) [RHEA:42640]
Member: 3-demethylubiquinol 3-O-methyltransferase (EC 2.1.1.64); 2-polyprenyl-6-hydroxyphenol methylase (EC 2.1.1.222). Genes: ubiG (D7V32_12375, A0A3A8E645)
  a 3-demethylubiquinol + S-adenosyl-L-methionine = a ubiquinol + S-adenosyl-L-homocysteine + H(+) [RHEA:44380]
  a 3-(all-trans-polyprenyl)benzene-1,2-diol + S-adenosyl-L-methionine = a 2-methoxy-6-(all-trans-polyprenyl)phenol + S-adenosyl-L-homocysteine + H(+) [RHEA:31411]
Member: 3-demethoxyubiquinol 3-hydroxylase (EC 1.14.99.60). Genes: coq7 (D7V32_01745, A0A3A8EYR2)
  a 5-methoxy-2-methyl-3-(all-trans-polyprenyl)benzene-1,4-diol + AH2 + O2 = a 3-demethylubiquinol + A + H2O [RHEA:50908]
Other members. Genes: D7V32_11490 (A0A3A8E637), D7V32_11485 (A0A3A8E9N4)
